One subsystem of Gut microbiome atlas model msp_1948, a genome-scale metabolic model of Faecalicatena orotica (metagenomic species pangenome msp_1948): 6 reactions.
The model file names no subsystems; reactions are grouped by the subsystem or pathway that their identifiers have in BiGG, VMH, KEGG or MetaCyc, so a group may be only a fragment of its pathway.

reaction | equation | compartment | EC | gene rule | PMID
4-Hydroxy-4-carboxymethyl-2-oxoglutarate pyruvate-lyase | 4-Carboxy-4-hydroxy-2-oxoadipate → Pyruvate + Oxaloacetate | cytosol | 4.1.3.17 | - | -
4-Hydroxy-4-methyl-2-oxoglutarate pyruvate-lyase | 2 Pyruvate → Parapyruvate | cytosol | 4.1.3.17 | - | -
(S)-3-Hydroxybutanoyl-CoA:NADP+ oxidoreductase | NADPH + H+ + Acetoacetyl-CoA → NADP + (S)-3-Hydroxybutyryl-CoA | cytosol | 1.1.1.157 | - | -
Glutaconyl-1-CoA carboxy-lyase | H+ + Glutaconyl-1-CoA → CO2 + Crotonyl-CoA | cytosol | 4.1.1.70 | - | -
4-Carboxymuconolactone carboxy-lyase | H+ + 4-Carboxymuconolactone ⇌ CO2 + 3-oxoadipate-enol-lactone | cytosol | 4.1.1.44 | - | -
3-hydroxypimeloyl-CoA:NAD+ oxidoreductase | NADH + H+ + 3-Ketopimelyl-CoA → NAD + 3-Hydroxypimelyl-CoA | cytosol | 1.1.1.259 | - | -

Subsystem: Benzoate degradation